Organism: Dioscorea dumetorum
Source: MapMan bin assignment (PLAZA 5.0)

Genes assigned to this bin (2):
- DDU509G0323
- DDU613G0243

MapMan bin: Vesicle trafficking > post-Golgi trafficking > coat protein recruiting > ARF-GTPase guanyl-nucleotide exchange > ARF-GEF factor (GBF)
Identifier: 22.3.2.2.1
Parent bin: Vesicle trafficking > post-Golgi trafficking > coat protein recruiting > ARF-GTPase guanyl-nucleotide exchange
